7-cyano-7-deazaguanine biosynthesis in Shewanella hanedai

Class: Purine metabolism. Proteins placed by automatic annotation (unreviewed entries).

Member: 6-carboxytetrahydropterin synthase (EC 4.1.2.50). Genes: FN961_23455 (A0A553JGR1)
  7,8-dihydroneopterin 3'-triphosphate + H2O = 6-carboxy-5,6,7,8-tetrahydropterin + triphosphate + acetaldehyde + 2 H(+) [RHEA:27966]
Member: 7-carboxy-7-deazaguanine synthase (EC 4.3.99.3). Genes: queE (FN961_22010, A0A553JIJ3)
  6-carboxy-5,6,7,8-tetrahydropterin + H(+) = 7-carboxy-7-carbaguanine + NH4(+) [RHEA:27974]
Member: 7-cyano-7-deazaguanine synthase (EC 6.3.4.20). Genes: queC (FN961_22015, A0A553JID7)
  7-carboxy-7-carbaguanine + NH4(+) + 2 ATP = 7-cyano-7-carbaguanine + 2 AMP + 2 diphosphate + 2 H(+) [RHEA:27982]
